Organism: Chlamydia serpentis. Proteins placed by automatic annotation (unreviewed entries).

Member: UDP-N-acetylmuramate dehydrogenase (EC 1.3.1.98). Genes: murB (C10C_0959, A0A2R8FCE4)
  UDP-N-acetyl-alpha-D-muramate + NADP(+) = UDP-N-acetyl-3-O-(1-carboxyvinyl)-alpha-D-glucosamine + NADPH + H(+) [RHEA:12248]
Member: UDP-N-acetylmuramoyl-L-alanine--D-glutamate ligase (EC 6.3.2.9). Genes: murD (C10C_0874, A0A2R8FCC6)
  UDP-N-acetyl-alpha-D-muramoyl-L-alanine + D-glutamate + ATP = UDP-N-acetyl-alpha-D-muramoyl-L-alanyl-D-glutamate + ADP + phosphate + H(+) [RHEA:16429]
Member: UDP-N-acetylglucosamine 1-carboxyvinyltransferase (EC 2.5.1.7). Genes: murA (C10C_0529, A0A2R8FB72)
  phosphoenolpyruvate + UDP-N-acetyl-alpha-D-glucosamine = UDP-N-acetyl-3-O-(1-carboxyvinyl)-alpha-D-glucosamine + phosphate [RHEA:18681]
Member: UDP-N-acetylmuramate--L-alanine ligase (EC 6.3.2.8); D-alanine--D-alanine ligase (EC 6.3.2.4). Genes: murC (C10C_0878, A0A2R8FC54)
  UDP-N-acetyl-alpha-D-muramate + L-alanine + ATP = UDP-N-acetyl-alpha-D-muramoyl-L-alanine + ADP + phosphate + H(+) [RHEA:23372]
  2 D-alanine + ATP = D-alanyl-D-alanine + ADP + phosphate + H(+) [RHEA:11224]
Member: UDP-N-acetylmuramoyl-L-alanyl-D-glutamate--2,6-diaminopimelate ligase (EC 6.3.2.13). Genes: murE (C10C_0383, A0A2R8FB53)
  UDP-N-acetyl-alpha-D-muramoyl-L-alanyl-D-glutamate + meso-2,6-diaminopimelate + ATP = UDP-N-acetyl-alpha-D-muramoyl-L-alanyl-gamma-D-glutamyl-meso-2,6-diaminopimelate + ADP + phosphate + H(+) [RHEA:23676]
Member: UDP-N-acetylmuramoyl-tripeptide--D-alanyl-D-alanine ligase (EC 6.3.2.10). Genes: murF (C10C_0872, A0A2R8FC53)
  D-alanyl-D-alanine + UDP-N-acetyl-alpha-D-muramoyl-L-alanyl-gamma-D-glutamyl-meso-2,6-diaminopimelate + ATP = UDP-N-acetyl-alpha-D-muramoyl-L-alanyl-gamma-D-glutamyl-meso-2,6-diaminopimeloyl-D-alanyl-D-alanine + ADP + phosphate + H(+) [RHEA:28374]
Member: phospho-N-acetylmuramoyl-pentapeptide-transferase (EC 2.7.8.13). Genes: mraY (C10C_0873, A0A2R8FC57)
  UDP-N-acetyl-alpha-D-muramoyl-L-alanyl-gamma-D-glutamyl-meso-2,6-diaminopimeloyl-D-alanyl-D-alanine + di-trans,octa-cis-undecaprenyl phosphate = di-trans,octa-cis-undecaprenyl diphospho-N-acetyl-alpha-D-muramoyl-L-alanyl-D-glutamyl-meso-2,6-diaminopimeloyl-D-alanyl-D-alanine + UMP [RHEA:28386]

Pathway: peptidoglycan biosynthesis (cell wall biogenesis) in Chlamydia serpentis.
